Gut microbiome atlas model msp_0836: Thiamine metabolism
Organism: unclassified Muribaculaceae (metagenomic species pangenome msp_0836)
8 reactions.
The model file names no subsystems; reactions are grouped by the subsystem or pathway that their identifiers have in BiGG, VMH, KEGG or MetaCyc, so a group may be only a fragment of its pathway.

1. 1-Deoxy-D-xylulose-5-phosphate pyruvate-lyase (carboxylating), EC 2.2.1.7
   Pyruvate + H+ + Glyceraldehyde3-phosphate -> CO2 + 1-deoxy-D-xylulose5-phosphate  (cytosol)

2. Thiamin diphosphate phosphohydrolase, EC 3.6.1.15
   H2O + TPP -> Phosphate + H+ + Thiamine phosphate  (cytosol)

3. ATP:thiamin-phosphate phosphotransferase, EC 2.7.4.16
   ATP + Thiamine phosphate <-> ADP + TPP  (cytosol)

4. thiamin phosphatase, extracellular, EC 3.1.3.-, 3.1.3.2
   H2O + Thiamine phosphate -> Phosphate + H+ + Thiamin  (cytosol)

5. Thiamin hydrolase, EC 3.5.99.2
   H2O + Thiamin -> H+ + Toxopyrimidine + 4-Methyl-5--2-hydroxyethyl-thiazole  (cytosol)

6. ATP:4-amino-5-hydroxymethyl-2-methylpyrimidine 5-phosphotransferase, EC 2.7.1.49
   ATP + Toxopyrimidine -> ADP + 4-Amino-5-phosphomethyl-2-methylpyrimidine  (cytosol)

7. ATP:4-amino-2-methyl-5-phosphomethylpyrimidine phosphotransferase, EC 2.7.4.7
   ATP + 4-Amino-5-phosphomethyl-2-methylpyrimidine <-> ADP + 4-Amino-2-methyl-5-diphosphomethylpyrimidine  (cytosol)

8. 2-Methyl-4-amino-5-hydroxymethylpyrimidine-diphosphate:4-methyl-5-, EC 2.5.1.3
   H+ + 4-Methyl-5--2-phosphoethyl-thiazole + 4-Amino-2-methyl-5-diphosphomethylpyrimidine <-> PPi + Thiamine phosphate  (cytosol)